# Novobiocin biosynthesis - Rhizobium laguerreae
KEGG pathway rlw00401
Organism: Rhizobium laguerreae (Prokaryotes > Bacteria > Alphaproteobacteria > Rhizobium)
Genes are placed on KEGG's reference pathway by orthology. The organism may not use every step.
Class: Metabolism > Biosynthesis of other secondary metabolites

Reactions:
- L-Tyrosine <=> 3-(4-Hydroxyphenyl)pyruvate. L-Tyrosine + 2-Oxoglutarate <=> 3-(4-Hydroxyphenyl)pyruvate + L-Glutamate (R00734, EC 2.6.1.1, 2.6.1.57, 2.6.1.9). Catalysed by aspartate aminotransferase: RlegWSM1455_15070, RlegWSM1455_34055; histidinol-phosphate aminotransferase: hisC (RlegWSM1455_19555), hisC (RlegWSM1455_20870), RlegWSM1455_05645; aromatic-amino-acid transaminase: RlegWSM1455_28750.
- Prephenate => 3-(4-Hydroxyphenyl)pyruvate. Prephenate + NAD+ <=> 3-(4-Hydroxyphenyl)pyruvate + CO2 + NADH + H+ (R01728, EC 1.3.1.12). Catalysed by cyclohexadieny/prephenate dehydrogenase: RlegWSM1455_19550.

Compounds on the reference map, across all species:
L-Tyrosine; L-Proline; Prephenate; 3-(4-Hydroxyphenyl)pyruvate; Coumermycin A1; Novobiocin; Clorobiocin; 3-Dimethylallyl-4-hydroxyphenylpyruvate; 3-Dimethylallyl-4-hydroxymandelic acid; 3-Dimethylallyl-4-hydroxybenzoate; 3-Dimethylallyl-4-hydroxybenzaldehyde; 3-Dimethylallyl-beta-hydroxy-L-tyrosyl-[pcp]; L-Tyrosyl-[pcp]; beta-Hydroxy-L-tyrosyl-[pcp]; beta-Keto-L-tyrosyl-[pcp]; 2-Hydroxy-beta-keto-L-tyrosyl-[pcp]; 3-Amino-4,7-dihydroxycoumarin; 3-Amino-4,7-dihydroxy-8-chlorocoumarin; L-Prolyl-[pcp]; Chlorobiocic acid; Novclobiocin 105; Novclobiocin 104; Novobiocic acid; Demethyldecarbamoylnovobiocin; Decarbamoylnovobiocin; 3-Methylpyrrole-2,4-dicarboxylic acid; Coumermic acid; Coumermycin D; dTDP-5-dimethyl-L-lyxose; Pyrrole-2-carbonyl-[pcp]; 8-Demethylnovobiocic acid; 5-[[(4,7-Dihydroxy-2-oxo-2H-1-benzopyran-3-yl)amino]carbonyl]-4-methyl-1H-pyrrole-3-carboxylate

Related pathways:
- Arginine and proline metabolism; Phenylalanine, tyrosine and tryptophan biosynthesis; Polyketide sugar unit biosynthesis
